Galactose metabolism in Parasutterella muris

Class: Carbohydrate metabolism. Proteins placed by automatic annotation (unreviewed entries).

Member: UDP-glucose 4-epimerase (EC 5.1.3.2). Genes: galE (E5987_04735, A0A6L6YGM8)
  UDP-alpha-D-glucose = UDP-alpha-D-galactose [RHEA:22168]
